AGORA2 Granulicatella elegans ATCC 700633: Pentose phosphate pathway
Organism: Granulicatella elegans ATCC 700633
18 reactions and 18 genes.
Reactions are grouped by the subsystem they have in other AGORA2 strains.

1. beta-D-Glucose-6-phosphateNADP+ 1-oxoreductase, EC 1.1.1.49
   beta-D-glucose 6-phosphate + NADP+ <=> 6-phospho-D-glucono-1,5-lactone + H+ + NADPH  (cytoplasm)
   Genes: 626369.3.91_46.peg

2. 6-Phosphogluconolactonase, EC 3.1.1.31
   6-phospho-D-glucono-1,5-lactone + H2O => 6-Phospho-D-gluconate + H+  (cytoplasm)
   Genes: 626369.3.1505_32.peg

3. Phosphogluconate Dehydrogenase, EC 1.1.1.351, 1.1.1.44
   6-Phospho-D-gluconate + NADP+ => CO2 + NADPH + D-ribulose 5-phosphate(2-)  (cytoplasm)
   Genes: 626369.3.701_18.peg

4. Ribulose 5-Phosphate 3-Epimerase, EC 5.1.3.1
   D-ribulose 5-phosphate(2-) <=> D-xylulose 5-phosphate(2-)  (cytoplasm)
   Genes: g.2649.peg.845 or g.2649.peg.49

5. Transketolase, EC 2.2.1.1
   alpha-D-Ribose 5-phosphate + D-xylulose 5-phosphate(2-) <=> Glyceraldehyde 3-phosphate + Sedoheptulose 7-phosphate  (cytoplasm)
   Genes: 626369.3.1153_42.peg or 626369.3.694_42.peg

6. 2-Deoxy-D-ribose-5-phosphate acetaldehyde-lyase, EC 4.1.2.4
   2-deoxy-D-ribose 5-phosphate(2-) <=> Acetaldehyde + Glyceraldehyde 3-phosphate  (cytoplasm)
   Genes: g.2649.peg.894

7. Transaldolase, EC 2.2.1.2
   Glyceraldehyde 3-phosphate + Sedoheptulose 7-phosphate <=> D-Erythrose 4-phosphate + D-Fructose 6-phosphate  (cytoplasm)
   Genes: 626369.3.1081_41.peg

8. Sedoheptulose 1,7-bisphosphate D-glyceraldehyde-3-phosphate-lyase, EC 4.1.2.13
   Sedoheptulose 1,7-bisphosphate <=> Dihydroxyacetone phosphate + D-Erythrose 4-phosphate  (cytoplasm)
   Genes: g.2649.peg.1382 or g.2649.peg.476

9. Transketolase, EC 2.2.1.1
   D-Erythrose 4-phosphate + D-xylulose 5-phosphate(2-) <=> D-Fructose 6-phosphate + Glyceraldehyde 3-phosphate  (cytoplasm)
   Genes: 626369.3.1153_42.peg or 626369.3.694_42.peg

10. ATPSedoheptulose 7-phosphate 1-phosphotransferase, EC 2.7.1.11
   ATP + Sedoheptulose 7-phosphate => ADP + H+ + Sedoheptulose 1,7-bisphosphate  (cytoplasm)
   Genes: g.2649.peg.1238

11. D-Xylulose 5-phosphate D-glyceraldehyde-3-phosphate-lyase, EC 4.1.2.22
   phosphate + D-xylulose 5-phosphate(2-) => Acetyl phosphate + Glyceraldehyde 3-phosphate + H2O  (cytoplasm)
   Genes: g.2649.peg.1154

12. Ribose-5-Phosphate Isomerase, EC 5.3.1.6
   alpha-D-Ribose 5-phosphate <=> D-ribulose 5-phosphate(2-)  (cytoplasm)
   Genes: 626369.3.932_39.peg

13. glucose 6-phosphate dehydrogenase
   D-Glucose 6-phosphate + NADP+ => 6-phospho-D-glucono-1,5-lactone + H+ + NADPH  (cytoplasm)
   Genes: 626369.3.91_46.peg

14. Phosphopentomutase, EC 5.4.2.-, 5.4.2.2, 5.4.2.7
   alpha-D-Ribose 1-phosphate <=> alpha-D-Ribose 5-phosphate  (cytoplasm)
   Genes: g.2649.peg.1419

15. Phosphoribosylpyrophosphate Synthetase, EC 2.7.6.1
   ATP + alpha-D-Ribose 5-phosphate <=> AMP + H+ + 5-Phospho-alpha-D-ribose 1-diphosphate  (cytoplasm)
   Genes: g.2649.peg.365

16. D-Ribulokinase, EC 2.7.1.47
   ATP + D-ribulose => ADP + H+ + D-ribulose 5-phosphate(2-)  (cytoplasm)
   Genes: g.2649.peg.1483

17. Xylitol Dehydrogenase (D-Xyulose-Forming), EC 1.1.1.9
   NAD+ + xylitol <=> H+ + NADH + D-xylulose  (cytoplasm)
   Genes: g.2649.peg.5

18. 2-Deoxy-D-Ribose 1-Phosphate 1, 5-Phosphomutase Ec:5.4.2.7
   2-Deoxy-D-ribose 1-phosphate <=> 2-deoxy-D-ribose 5-phosphate(2-)  (cytoplasm)
   Genes: g.2649.peg.1419

Genes: g.2649.peg.894, g.2649.peg.1382, g.2649.peg.476, 626369.3.91_46.peg, 626369.3.701_18.peg, g.2649.peg.1238, 626369.3.1505_32.peg, g.2649.peg.1419, g.2649.peg.365, g.2649.peg.1483, g.2649.peg.845, g.2649.peg.49, 626369.3.932_39.peg, 626369.3.1081_41.peg, 626369.3.1153_42.peg, 626369.3.694_42.peg, g.2649.peg.1154, g.2649.peg.5